L-methionine biosynthesis via de novo pathway in [Clostridium] ultunense Esp

Class: Amino-acid biosynthesis. Proteins placed by automatic annotation (unreviewed entries).

Sub-pathway: L-homoserine from L-aspartate
Step 1 of 3: aspartate kinase (EC 2.7.2.4). Genes: CUESP1_2403 (M1ZF50), CUESP1_2783 (A0A1M4PRI6)
  L-aspartate + ATP = 4-phospho-L-aspartate + ADP [RHEA:23776]
Step 2 of 3: aspartate-semialdehyde dehydrogenase (EC 1.2.1.11). Genes: asd (CUESP1_2784, M1Z7G0), asd (CUESP1_2404, M1ZEL6)
  L-aspartate 4-semialdehyde + phosphate + NADP(+) = 4-phospho-L-aspartate + NADPH + H(+) [RHEA:24284]
Step 3 of 3: homoserine dehydrogenase (EC 1.1.1.3). Genes: CUESP1_2405 (M1Z1M5), CUESP1_2536 (M1ZH01)
  L-homoserine + NADP(+) = L-aspartate 4-semialdehyde + NADPH + H(+) [RHEA:15761]
